Chromatin organisation > DNA methylation > RNA-directed DNA methylation (RdDM) pathway > DNA methylation accessory complex (DDR) > component DRD1
Quercus lobata, MapMan bin assignment (PLAZA 5.0)

Identifier: 12.5.1.14.1
Parent bin: Chromatin organisation > DNA methylation > RNA-directed DNA methylation (RdDM) pathway > DNA methylation accessory complex (DDR)

Genes assigned to this bin (3):
- QL11p045305
- LOC115968088 (protein CHROMATIN REMODELING 35-like)
- QL11p045326
